Pyruvate fermentation to lactate in Kocuria palustris PEL

Class: Fermentation. Proteins placed by automatic annotation (unreviewed entries).

Sub-pathway: (S)-lactate from pyruvate
Step 1 of 1: L-lactate dehydrogenase (EC 1.1.1.27). Genes: ldh (C884_02001, M2WEX3)
  (S)-lactate + NAD(+) = pyruvate + NADH + H(+) [RHEA:23444]
